Organism: Ganoderma sinense ZZ0214-1. Proteins placed by automatic annotation (unreviewed entries).

Sub-pathway: dehydro-D-arabinono-1,4-lactone from D-arabinose
Step 2 of 2: D-arabinono-1,4-lactone oxidase (EC 1.1.3.37). Genes: GSI_11642 (A0A2G8RWJ6)
  D-arabinono-1,4-lactone + O2 = dehydro-D-arabinono-1,4-lactone + H2O2 + H(+) [RHEA:23756]

Pathway: D-erythroascorbate biosynthesis (cofactor biosynthesis) in Ganoderma sinense ZZ0214-1.
